One subsystem of EMBL GEMs Desulfotomaculum acetoxidans DSM 771, a genome-scale metabolic model of Desulfotomaculum acetoxidans DSM 771: 8 reactions and 7 genes.
The model file names no subsystems; reactions are grouped by the subsystem or pathway that their identifiers have in BiGG, VMH, KEGG or MetaCyc, so a group may be only a fragment of its pathway.

- Fumarate + H2O <-> L-Malate in the cytosol. Fumarase (EC 4.2.1.2), encoded by WP_015757667.1 and WP_015757668.1.
- L-Malate + Nicotinamide adenine dinucleotide <-> H+ + Nicotinamide adenine dinucleotide - reduced + Oxaloacetate in the cytosol. Malate dehydrogenase (EC 1.1.1.37), encoded by WP_015756527.1.
- Acetyl-CoA + H2O + Oxaloacetate -> Citrate + Coenzyme A + H+ in the cytosol. Citrate synthase (EC 2.3.3.3), encoded by WP_015757529.1.
- Citrate <-> Isocitrate in the cytosol. Aconitase (EC 4.2.1.3), encoded by WP_015759158.1.
- Cis-Aconitate + H2O <-> Isocitrate in the cytosol. Aconitase (half-reaction B, Isocitrate hydro-lyase) (EC 4.2.1.3), encoded by WP_015759158.1.
- Isocitrate + Nicotinamide adenine dinucleotide phosphate <-> 2-Oxoglutarate + CO2 + Nicotinamide adenine dinucleotide phosphate - reduced in the cytosol. Isocitrate dehydrogenase (NADP) (EC 1.1.1.42), encoded by WP_015758336.1.
- Citrate <-> Cis-Aconitate + H2O in the cytosol. Aconitase (half-reaction A, Citrate hydro-lyase) (EC 4.2.1.3), encoded by WP_015759158.1.
- Flavin adenine dinucleotide reduced + Fumarate -> Flavin adenine dinucleotide oxidized + Succinate in the cytosol. Succinate dehydrogenase (EC 1.3.5.1), encoded by WP_015759615.1.

Subsystem: Citric Acid Cycle